Organism: Hymenobacter swuensis DY53. Proteins placed by automatic annotation (unreviewed entries).

Sub-pathway: chorismate from D-erythrose 4-phosphate and phosphoenolpyruvate
Step 3 of 7: 3-dehydroquinate dehydratase (EC 4.2.1.10). Genes: aroQ (Hsw_1856, W8F4G1)
  3-dehydroquinate = 3-dehydroshikimate + H2O [RHEA:21096]
Step 5 of 7: shikimate kinase (EC 2.7.1.71). Genes: aroK (Hsw_3946, W8FA84)
  shikimate + ATP = 3-phosphoshikimate + ADP + H(+) [RHEA:13121]
Step 6 of 7: 3-phosphoshikimate 1-carboxyvinyltransferase (EC 2.5.1.19). Genes: Hsw_0906 (W8F1Q4)
  3-phosphoshikimate + phosphoenolpyruvate = 5-O-(1-carboxyvinyl)-3-phosphoshikimate + phosphate [RHEA:21256]
Step 7 of 7: chorismate synthase (EC 4.2.3.5). Genes: aroC (Hsw_3460, W8FBJ4)
  5-O-(1-carboxyvinyl)-3-phosphoshikimate = chorismate + phosphate [RHEA:21020]

Pathway: chorismate biosynthesis (metabolic intermediate biosynthesis) in Hymenobacter swuensis DY53.
